Organism: Streptomyces shenzhenensis. Proteins placed by automatic annotation (unreviewed entries).

Sub-pathway: L-kynurenine from L-tryptophan
Step 1 of 2: tryptophan 2,3-dioxygenase (EC 1.13.11.11). Genes: kynA (CTZ28_22890, A0A3M0I9W9)
  L-tryptophan + O2 = N-formyl-L-kynurenine [RHEA:24536]

Pathway: L-tryptophan degradation via kynurenine pathway (amino-acid degradation) in Streptomyces shenzhenensis.
